Ubiquinone biosynthesis in Alcanivorax borkumensis SK2

Class: Cofactor biosynthesis. Proteins placed by automatic annotation (unreviewed entries).

Member: 2-methoxy-6-polyprenyl-1,4-benzoquinol methylase (EC 2.1.1.201); demethylmenaquinone methyltransferase (EC 2.1.1.163). Genes: ubiE (ABO_2246, Q0VMA4)
  a 2-methoxy-6-(all-trans-polyprenyl)benzene-1,4-diol + S-adenosyl-L-methionine = a 5-methoxy-2-methyl-3-(all-trans-polyprenyl)benzene-1,4-diol + S-adenosyl-L-homocysteine + H(+) [RHEA:28286]
  a 2-demethylmenaquinol + S-adenosyl-L-methionine = a menaquinol + S-adenosyl-L-homocysteine + H(+) [RHEA:42640]
Member: 3-demethylubiquinol 3-O-methyltransferase (EC 2.1.1.64); 2-polyprenyl-6-hydroxyphenol methylase (EC 2.1.1.222). Genes: ubiG (ABO_1753, Q0VNP7)
  a 3-demethylubiquinol + S-adenosyl-L-methionine = a ubiquinol + S-adenosyl-L-homocysteine + H(+) [RHEA:44380]
  a 3-(all-trans-polyprenyl)benzene-1,2-diol + S-adenosyl-L-methionine = a 2-methoxy-6-(all-trans-polyprenyl)phenol + S-adenosyl-L-homocysteine + H(+) [RHEA:31411]
Other members. Genes: ABO_2599 (Q0VLA1), ABO_2598 (Q0VLA2), ubiK (ABO_2531, Q0VLG9), ubiJ (ABO_2247, Q0VMA3)
